Organism: Halorubrum persicum. Proteins placed by automatic annotation (unreviewed entries).

Sub-pathway: 5-amino-1-(5-phospho-D-ribosyl)imidazole from N(2)-formyl-N(1)-(5-phospho-D-ribosyl)glycinamide
Step 1 of 2: phosphoribosylformylglycinamidine synthase (EC 6.3.5.3). Genes: purS (DJ69_08785, A0A2G1WIY1), purL (DJ69_07850, A0A2G1WJH9)
  N(2)-formyl-N(1)-(5-phospho-beta-D-ribosyl)glycinamide + L-glutamine + ATP + H2O = 2-formamido-N(1)-(5-O-phospho-beta-D-ribosyl)acetamidine + L-glutamate + ADP + phosphate + H(+) [RHEA:17129]
Step 1 of 2: phosphoribosylformylglycinamidine synthase (EC 6.3.5.3); glutaminase (EC 3.5.1.2). Genes: purQ (DJ69_08780, A0A2G1WJE5)
  N(2)-formyl-N(1)-(5-phospho-beta-D-ribosyl)glycinamide + L-glutamine + ATP + H2O = 2-formamido-N(1)-(5-O-phospho-beta-D-ribosyl)acetamidine + L-glutamate + ADP + phosphate + H(+) [RHEA:17129]
  L-glutamine + H2O = L-glutamate + NH4(+) [RHEA:15889]
Step 2 of 2: phosphoribosylformylglycinamidine cyclo-ligase (EC 6.3.3.1). Genes: purM (DJ69_07250, A0A2G1WJX3)
  2-formamido-N(1)-(5-O-phospho-beta-D-ribosyl)acetamidine + ATP = 5-amino-1-(5-phospho-beta-D-ribosyl)imidazole + ADP + phosphate + H(+) [RHEA:23032]

Sub-pathway: 5-amino-1-(5-phospho-D-ribosyl)imidazole-4-carboxylate from 5-amino-1-(5-phospho-D-ribosyl)imidazole (N5-CAIR route)
Step 1 of 2: 5-(carboxyamino)imidazole ribonucleotide synthase (EC 6.3.4.18). Genes: purK (DJ69_05620, A0A2G1WKK1)
  5-amino-1-(5-phospho-beta-D-ribosyl)imidazole + hydrogencarbonate + ATP = 5-carboxyamino-1-(5-phospho-D-ribosyl)imidazole + ADP + phosphate + 2 H(+) [RHEA:19317]
Step 2 of 2: 5-(carboxyamino)imidazole ribonucleotide mutase (EC 5.4.99.18). Genes: purE (DJ69_05630, A0A2G1WKL0)
  5-carboxyamino-1-(5-phospho-D-ribosyl)imidazole + H(+) = 5-amino-1-(5-phospho-D-ribosyl)imidazole-4-carboxylate [RHEA:13193]

Sub-pathway: 5-amino-1-(5-phospho-D-ribosyl)imidazole-4-carboxamide from 5-amino-1-(5-phospho-D-ribosyl)imidazole-4-carboxylate
Step 1 of 2: phosphoribosylaminoimidazolesuccinocarboxamide synthase (EC 6.3.2.6). Genes: purC (DJ69_15450, A0A2G1WFG6)
  5-amino-1-(5-phospho-D-ribosyl)imidazole-4-carboxylate + L-aspartate + ATP = (2S)-2-[5-amino-1-(5-phospho-beta-D-ribosyl)imidazole-4-carboxamido]succinate + ADP + phosphate + 2 H(+) [RHEA:22628]

Sub-pathway: IMP from 5-formamido-1-(5-phospho-D-ribosyl)imidazole-4-carboxamide
Step 1 of 1: IMP cyclohydrolase (EC 3.5.4.10). Genes: purO (DJ69_04005, A0A2G1WLK2)
  IMP + H2O = 5-formamido-1-(5-phospho-D-ribosyl)imidazole-4-carboxamide [RHEA:18445]

Sub-pathway: N(1)-(5-phospho-D-ribosyl)glycinamide from 5-phospho-alpha-D-ribose 1-diphosphate
Step 1 of 2: amidophosphoribosyltransferase (EC 2.4.2.14). Genes: purF (DJ69_08280, A0A2G1WJ81)
  5-phospho-beta-D-ribosylamine + L-glutamate + diphosphate = 5-phospho-alpha-D-ribose 1-diphosphate + L-glutamine + H2O [RHEA:14905]
Step 2 of 2: phosphoribosylamine--glycine ligase (EC 6.3.4.13). Genes: purD (DJ69_05310, A0A2G1WLD5)
  5-phospho-beta-D-ribosylamine + glycine + ATP = N(1)-(5-phospho-beta-D-ribosyl)glycinamide + ADP + phosphate + H(+) [RHEA:17453]

Not placed at a step:
Other members. Genes: DJ69_07960 (A0A2G1WJB6), DJ69_00055 (A0A2G1WNM9)

Pathway: IMP biosynthesis via de novo pathway (purine metabolism) in Halorubrum persicum.
